# Thiamine metabolism - Aeromicrobium senzhongii
KEGG pathway asez00730
Organism: Aeromicrobium senzhongii (Prokaryotes > Bacteria > Actinomycetota > Aeromicrobium)
Genes are placed on KEGG's reference pathway by orthology. The organism may not use every step.
Class: Metabolism > Metabolism of cofactors and vitamins

[Thiamine salvage pathway, HMP/HET => TMP (module M00899, complete in this genome)]
Step 1: 5-(2-Hydroxyethyl)-4-methylthiazole => 4-Methyl-5-(2-phosphooxyethyl)thiazole. ATP + 5-(2-Hydroxyethyl)-4-methylthiazole <=> ADP + 4-Methyl-5-(2-phosphooxyethyl)thiazole (R04448, EC 2.7.1.50). Catalysed by hydroxyethylthiazole kinase: thiM (H9L21_14985).
Step 2: New starting compound: 4-Amino-5-hydroxymethyl-2-methylpyrimidine => 4-Amino-2-methyl-5-(phosphooxymethyl)pyrimidine. ATP + 4-Amino-5-hydroxymethyl-2-methylpyrimidine <=> ADP + 4-Amino-2-methyl-5-(phosphooxymethyl)pyrimidine (R03471, EC 2.7.1.49). Catalysed by hydroxymethylpyrimidine kinase / phosphomethylpyrimidine kinase / thiamine-phosphate diphosphorylase: H9L21_14995.
Step 3: 4-Amino-2-methyl-5-(phosphooxymethyl)pyrimidine => 4-Amino-5-hydroxymethyl-2-methylpyrimidine diphosphate. ATP + 4-Amino-2-methyl-5-(phosphooxymethyl)pyrimidine <=> ADP + 4-Amino-5-hydroxymethyl-2-methylpyrimidine diphosphate (R04509, EC 2.7.4.7). Catalysed by hydroxymethylpyrimidine kinase / phosphomethylpyrimidine kinase / thiamine-phosphate diphosphorylase: H9L21_14995.
Step 4: 4-Amino-5-hydroxymethyl-2-methylpyrimidine diphosphate + 4-Methyl-5-(2-phosphooxyethyl)thiazole => Thiamin monophosphate. 4-Amino-5-hydroxymethyl-2-methylpyrimidine diphosphate + 4-Methyl-5-(2-phosphooxyethyl)thiazole <=> Diphosphate + Thiamin monophosphate (R03223, EC 2.5.1.3). Catalysed by thiamine-phosphate pyrophosphorylase: thiE (H9L21_14990); hydroxymethylpyrimidine kinase / phosphomethylpyrimidine kinase / thiamine-phosphate diphosphorylase: H9L21_14995.

[Further reactions]
- 4-Amino-5-hydroxymethyl-2-methylpyrimidine diphosphate + 2-(2-Carboxy-4-methylthiazol-5-yl)ethyl phosphate => Thiamin monophosphate. 4-Amino-5-hydroxymethyl-2-methylpyrimidine diphosphate + 2-(2-Carboxy-4-methylthiazol-5-yl)ethyl phosphate <=> Thiamin monophosphate + Diphosphate + CO2 (R10712, EC 2.5.1.3). Catalysed by thiamine-phosphate pyrophosphorylase: thiE; hydroxymethylpyrimidine kinase / phosphomethylpyrimidine kinase / thiamine-phosphate diphosphorylase: H9L21_14995.
- Thiamin monophosphate => Thiamin diphosphate. ATP + Thiamin monophosphate <=> ADP + Thiamin diphosphate (R00617, EC 2.7.4.16). Catalysed by thiamine-monophosphate kinase: H9L21_05255.
- Thiamin monophosphate => Thiamine. Thiamin monophosphate + H2O <=> Thiamine + Orthophosphate (R02135, EC 3.1.3.1, 3.1.3.100). Catalysed by alkaline phosphatase: phoA (H9L21_12220); ribosome biogenesis GTPase / thiamine phosphate phosphatase: rsgA (H9L21_10690).
- Thiamin diphosphate => Thiamin monophosphate. Thiamin diphosphate + H2O <=> Thiamin monophosphate + Orthophosphate (R00615, EC 3.6.1.-). Catalysed by ribosome biogenesis GTPase / thiamine phosphate phosphatase: rsgA.
- Thiamin diphosphate => Thiamin triphosphate. Thiamin diphosphate + ADP <=> Thiamin triphosphate + AMP (R11319, EC 2.7.4.3). Catalysed by adenylate kinase: H9L21_02450.
- D-Glyceraldehyde 3-phosphate + Pyruvate => 1-Deoxy-D-xylulose 5-phosphate. Pyruvate + D-Glyceraldehyde 3-phosphate <=> 1-Deoxy-D-xylulose 5-phosphate + CO2 (R05636, EC 2.2.1.7). Catalysed by 1-deoxy-D-xylulose-5-phosphate synthase: H9L21_08745.
- [Enzyme]-cysteine + L-Cysteine => [Enzyme]-S-sulfanylcysteine. [Enzyme]-cysteine + L-Cysteine <=> [Enzyme]-S-sulfanylcysteine + L-Alanine (R07460, EC 2.8.1.7). Catalysed by cysteine desulfurase: H9L21_10090, H9L21_10220.

[Modules complete in this genome]
- Thiamine salvage pathway, HMP/HET => TMP (M00899)
